Adenosylcobalamin biosynthesis in Archaeoglobus sulfaticallidus PM70-1

Class: Cofactor biosynthesis. Proteins placed by automatic annotation (unreviewed entries).

Sub-pathway: cob(II)yrinate a,c-diamide from sirohydrochlorin (anaerobic route)
Step 10 of 10: cobyrinate a,c-diamide synthase (glutamine-hydrolyzing) (EC 6.3.5.11). Genes: cbiA (Asulf_01995, N0BNQ5)
  cob(II)yrinate + 2 L-glutamine + 2 ATP + 2 H2O = cob(II)yrinate a,c diamide + 2 L-glutamate + 2 ADP + 2 phosphate + 2 H(+) [RHEA:26289]

Sub-pathway: adenosylcobalamin from cob(II)yrinate a,c-diamide
Step 7 of 7: adenosylcobinamide-GDP ribazoletransferase (EC 2.7.8.26). Genes: cobS (Asulf_00565, N0BJE4)
  alpha-ribazole 5'-phosphate + adenosylcob(III)inamide-GDP = adenosylcob(III)alamin 5'-phosphate + GMP + H(+) [RHEA:23560]
  alpha-ribazole + adenosylcob(III)inamide-GDP = adenosylcob(III)alamin + GMP + H(+) [RHEA:16049]

Not placed at a step:
Other members. Genes: Asulf_00552 (N0BC64), Asulf_00551 (N0BEB2), cobD (Asulf_00566, N0BEC3), cobQ (Asulf_02235, N0BGQ4), Asulf_00549 (N0BK97), cbiN (Asulf_02238, N0BNF9), cbiM (Asulf_02237, N0BPA7)
